Pathway: Carotenoid biosynthesis - Chitinibacter fontanus
KEGG pathway cfon00906
Organism: Chitinibacter fontanus (Prokaryotes > Bacteria > Betaproteobacteria > Chitinibacter)
The steps and any description are KEGG's general ones. This genome's genes are matched to them by orthology.
Only part of this genome's gene assignments is listed here.
Class: Metabolism > Metabolism of terpenoids and polyketides

Reactions
* Geranylgeranyl diphosphate => Prephytoene diphosphate. 2 Geranylgeranyl diphosphate <=> Diphosphate + Prephytoene diphosphate (R02065, EC 2.5.1.32). Catalysed by 15-cis-phytoene synthase: hpnD (HZU75_03605).
* Prephytoene diphosphate => 15-cis-Phytoene. Prephytoene diphosphate <=> Diphosphate + 15-cis-Phytoene (R04218, EC 2.5.1.32). Catalysed by 15-cis-phytoene synthase: hpnD.
* Prephytoene diphosphate => 15-cis-Phytoene. Prephytoene diphosphate <=> all-trans-Phytoene + Diphosphate (R07270, EC 2.5.1.32). Catalysed by 15-cis-phytoene synthase: hpnD.
